# Vancomycin resistance - Billgrantia diversa
KEGG pathway hamc01502
Organism: Billgrantia diversa (Prokaryotes > Bacteria > other Gammaproteobacteria > Billgrantia)
Projected from a reference pathway through KEGG orthologs, so not all of it need apply to this organism.
Class: Human Diseases > Drug resistance: antimicrobial

Genes
HNO52_20315: M15 family metallopeptidase [K08641; EC 3.4.13.22]
HNO52_13190: D-alanine--D-alanine ligase [K01921; EC 6.3.2.4]
alr (HNO52_15390): (GenBank) alanine racemase [K01775; EC 5.1.1.1]
murF (HNO52_13220): (GenBank) UDP-N-acetylmuramoyl-tripeptide--D-alanyl-D-alanine ligase [K01929; EC 6.3.2.10]
HNO52_13215: phospho-N-acetylmuramoyl-pentapeptide-transferase [K01000; EC 2.7.8.13]
murG (HNO52_13200): (GenBank) undecaprenyldiphospho-muramoylpentapeptide beta-N-acetylglucosaminyltransferase [K02563; EC 2.4.1.227]
